Mycolic acid biosynthesis in Micromonospora lupini str. Lupac 08

Class: Lipid metabolism. Proteins placed by automatic annotation (unreviewed entries).

Member: enoyl-[acyl-carrier-protein] reductase (NADH) (EC 1.3.1.9). Genes: inhA (MILUP08_44873, I0L846)
  a 2,3-saturated acyl-[ACP] + NAD(+) = a (2E)-enoyl-[ACP] + NADH + H(+) [RHEA:10240]
